Thiamine diphosphate biosynthesis in Mobilisporobacter senegalensis

Class: Cofactor biosynthesis. Proteins placed by automatic annotation (unreviewed entries).

Sub-pathway: 4-methyl-5-(2-phosphoethyl)-thiazole from 5-(2-hydroxyethyl)-4-methylthiazole
Step 1 of 1: hydroxyethylthiazole kinase (EC 2.7.1.50). Genes: thiM (EDD66_103313, A0A3N1XRW7)
  5-(2-hydroxyethyl)-4-methylthiazole + ATP = 4-methyl-5-(2-phosphooxyethyl)-thiazole + ADP + H(+) [RHEA:24212]

Sub-pathway: thiamine phosphate from 4-amino-2-methyl-5-diphosphomethylpyrimidine and 4-methyl-5-(2-phosphoethyl)-thiazole
Step 1 of 1: thiamine phosphate synthase (EC 2.5.1.3). Genes: thiE (EDD66_103312, A0A3N1XRW5)
  2-[(2R,5Z)-2-carboxy-4-methylthiazol-5(2H)-ylidene]ethyl phosphate + 4-amino-2-methyl-5-(diphosphooxymethyl)pyrimidine + 2 H(+) = thiamine phosphate + CO2 + diphosphate [RHEA:47844]
  4-methyl-5-(2-phosphooxyethyl)-thiazole + 4-amino-2-methyl-5-(diphosphooxymethyl)pyrimidine + H(+) = thiamine phosphate + diphosphate [RHEA:22328]
  2-(2-carboxy-4-methylthiazol-5-yl)ethyl phosphate + 4-amino-2-methyl-5-(diphosphooxymethyl)pyrimidine + 2 H(+) = thiamine phosphate + CO2 + diphosphate [RHEA:47848]

Not placed at a step:
Member: tRNA uracil 4-sulfurtransferase (EC 2.8.1.4). Genes: thiI (EDD66_102271, A0A3N1XWG1)
  [ThiI sulfur-carrier protein]-S-sulfanyl-L-cysteine + a uridine in tRNA + 2 reduced [2Fe-2S]-[ferredoxin] + ATP + H(+) = [ThiI sulfur-carrier protein]-L-cysteine + a 4-thiouridine in tRNA + 2 oxidized [2Fe-2S]-[ferredoxin] + AMP + diphosphate [RHEA:24176]
  [ThiS sulfur-carrier protein]-C-terminal Gly-Gly-AMP + S-sulfanyl-L-cysteinyl-[cysteine desulfurase] + AH2 = [ThiS sulfur-carrier protein]-C-terminal-Gly-aminoethanethioate + L-cysteinyl-[cysteine desulfurase] + A + AMP + 2 H(+) [RHEA:43340]
Member: phosphomethylpyrimidine synthase (EC 4.1.99.17). Genes: thiC (EDD66_103314, A0A3N1XWR2)
  5-amino-1-(5-phospho-beta-D-ribosyl)imidazole + S-adenosyl-L-methionine = 4-amino-2-methyl-5-(phosphooxymethyl)pyrimidine + CO + 5'-deoxyadenosine + formate + L-methionine + 3 H(+) [RHEA:24840]
